Terpenoid backbone biosynthesis in Anaerofustis stercorihominis DSM 17244
Subsystem of AGORA2 Anaerofustis stercorihominis DSM 17244, a genome-scale metabolic model of Anaerofustis stercorihominis DSM 17244, version 2.01. It holds 7 reactions and 5 genes.

1. 1-deoxy-D-xylulose 5-phosphate synthase (DXPS), EC 4.1.3.37
   Glyceraldehyde 3-phosphate + H+ + Pyruvate => CO2 + 1-deoxy-D-xylulose 5-phosphate  (cytosol)

2. 1-deoxy-D-xylulose reductoisomerase (DXPRIi), EC 1.1.1.267
   1-deoxy-D-xylulose 5-phosphate + H+ + NADPH => 2-C-methyl-D-erythritol 4-phosphate + NADP+  (cytosol)

3. 2-C-methyl-D-erythritol 4-phosphate cytidylyltransferase (MEPCT), EC 2.7.7.60
   2-C-methyl-D-erythritol 4-phosphate + CTP + H+ => 4-(cytidine 5-diphospho)-2-C-methyl-D-erythritol + Diphosphate  (cytosol)
   Genes: 6666666.58838.peg.211 or 6666666.58838.peg.2161

4. 4-(cytidine 5-diphospho)-2-C-methyl-D-erythritol kinase (CDPMEK), EC 2.7.1.148
   4-(cytidine 5-diphospho)-2-C-methyl-D-erythritol + ATP => 2-phospho-4-(cytidine 5-diphospho)-2-C-methyl-D-erythritol + ADP + H+  (cytosol)
   Genes: 6666666.58838.peg.1573

5. 2-C-methyl-D-erythritol 2,4-cyclodiphosphate synthase (MECDPS), EC 4.6.1.12
   2-phospho-4-(cytidine 5-diphospho)-2-C-methyl-D-erythritol => 2-C-methyl-D-erythritol 2,4-cyclodiphosphate + CMP  (cytosol)
   Genes: 6666666.58838.peg.1583

6. 2C-methyl-D-erythritol 2,4 cyclodiphosphate dehydratase (MECDPDH2), EC 1.17.7.1
   2-C-methyl-D-erythritol 2,4-cyclodiphosphate + NADH => 1-hydroxy-2-methyl-2-(E)-butenyl 4-diphosphate + H2O + NAD+  (cytosol)
   Genes: 6666666.58838.peg.257

7. 1-hydroxy-2-methyl-2-(E)-butenyl 4-diphosphate reductase (dmpp) (DMPPS), EC 1.17.1.2
   1-hydroxy-2-methyl-2-(E)-butenyl 4-diphosphate + H+ + NADH => Dimethylallyl diphosphate + H2O + NAD+  (cytosol)